One subsystem of AGORA2 Pseudomonas stutzeri ATCC 17588 LMG 11199, a genome-scale metabolic model of Pseudomonas stutzeri ATCC 17588 LMG 11199, version 2.01: 18 reactions and 20 genes.
Reactions are grouped by the subsystem they have in other AGORA2 strains.

1. Methyltransferase, EC 2.1.1.-
   5 Methyltetrahydropteroyltri L glutamate + S-Adenosyl-L-homocysteine + proton <-> S-Adenosyl-L-methionine + Tetrahydropteroyltri L glutamate  (cytoplasm)
   Genes: Psudomonas_stutzeri_ATCC_17588_LMG_11199__.RAST.CDS.2244

2. Adenosylhomocysteinase, EC 3.3.1.1
   S-Adenosyl-L-homocysteine + Water <-> Adenosine + L-homocysteine  (cytoplasm)
   Genes: Psudomonas_stutzeri_ATCC_17588_LMG_11199__.RAST.CDS.344

3. O-Acetyl-L-homoserine acetate-lyase, EC 2.5.1.49
   O-Acetyl-L-homoserine + Reduced thioredoxin + thiosulfate(2-) <-> Acetate + proton + L-homocysteine + Sulfite + Oxidized thioredoxin  (cytoplasm)
   Genes: Psudomonas_stutzeri_ATCC_17588_LMG_11199__.RAST.CDS.2883

4. cysteine synthase (Thiosulfate), EC 2.5.1.47
   O-Acetyl-L-serine + Reduced thioredoxin + thiosulfate(2-) <-> Acetate + L-cysteine + proton + Sulfite + Oxidized thioredoxin  (cytoplasm)
   Genes: Psudomonas_stutzeri_ATCC_17588_LMG_11199__.RAST.CDS.2638

5. L-methionine-S-oxide reductase, reversible, EC 1.8.4.13, 1.8.4.14
   L-Methionine Sulfoxide + Reduced thioredoxin <-> Water + L-methionine + Oxidized thioredoxin  (cytoplasm)
   Genes: Psudomonas_stutzeri_ATCC_17588_LMG_11199__.RAST.CDS.449

6. Methionine Adenosyltransferase, EC 2.5.1.6
   ATP + Water + L-methionine -> S-Adenosyl-L-methionine + hydrogenphosphate + Diphosphate  (cytoplasm)
   Genes: Psudomonas_stutzeri_ATCC_17588_LMG_11199__.RAST.CDS.354

7. Cystathionine Beta-Synthase, EC 4.2.1.22
   L-homocysteine + L-serine -> L-cystathionine + Water  (cytoplasm)
   Genes: 96563.4.2384_5.peg or 96563.4.2660_7.peg

8. Methionine Synthase, EC 2.1.1.13
   5-Methyltetrahydrofolate + L-homocysteine -> proton + L-methionine + 5,6,7,8-Tetrahydrofolate  (cytoplasm)
   Genes: 96563.4.2115.peg

9. 5 methyltetrahydropteroyltriglutamate homocysteine S methyltransferase, EC 2.1.1.14
   5 Methyltetrahydropteroyltri L glutamate + L-homocysteine -> L-methionine + Tetrahydropteroyltri L glutamate  (cytoplasm)
   Genes: 96563.4.2881_18.peg

10. Acireductone Dixoygenase 1 (Homo Sapiens)
   1,2-Dihydroxy-5-(Methylthio)Pent-1-En-3-One + O2 -> 2-keto-4-methylthiobutyrate + Formate + proton  (cytoplasm)
   Genes: Psudomonas_stutzeri_ATCC_17588_LMG_11199__.RAST.CDS.2683

11. 2-keto-4-methylthiobutyrate transamination, EC 2.6.1.5, 2.6.1.57
   2-keto-4-methylthiobutyrate + L-glutamate -> 2-Oxoglutarate + L-methionine  (cytoplasm)
   Genes: Psudomonas_stutzeri_ATCC_17588_LMG_11199__.RAST.CDS.2050

12. homoserine O-trans-acetylase, EC 2.3.1.31
   Acetyl-CoA + L-homoserine <-> O-Acetyl-L-homoserine + Coenzyme A  (cytoplasm)
   Genes: 96563.4.1900.peg or 96563.4.3933.peg

13. O-acetylhomoserine (thiol)-lyase, EC 2.5.1.49
   O-Acetyl-L-homoserine + Hydrogen sulfide -> Acetate + proton + L-homocysteine  (cytoplasm)
   Genes: 96563.4.1691.peg or 96563.4.607.peg

14. RE3009C
   Phosphoadenosine phosphosulfate + Reduced thioredoxin -> 2 proton + adenosine 3,5-bismonophosphate(4-) + Sulfite + Oxidized thioredoxin  (cytoplasm)
   Genes: Psudomonas_stutzeri_ATCC_17588_LMG_11199__.RAST.CDS.3146 and Psudomonas_stutzeri_ATCC_17588_LMG_11199__.RAST.CDS.3146

15. Serine acetyltransferase (EC 2.3.1.30)
   Acetyl-CoA + L-serine -> O-Acetyl-L-serine + Coenzyme A  (cytoplasm)
   Genes: 96563.4.3085_1.peg or 96563.4.3104_1.peg

16. cysteine synthase, EC 2.5.1.47
   O-Acetyl-L-serine + Hydrogen sulfide -> Acetate + L-cysteine + proton  (cytoplasm)
   Genes: 96563.4.2384_5.peg or 96563.4.2660_7.peg

17. O-succinylhomoserine lyase (H2S), irreversible, EC 4.2.99.9
   Hydrogen sulfide + O-Succinyl-L-homoserine -> proton + L-homocysteine + Succinate  (cytoplasm)
   Genes: Psudomonas_stutzeri_ATCC_17588_LMG_11199__.RAST.CDS.2883

18. L-Serine Ammonia-Lyase Ec:4.3.1.17
   L-serine -> Ammonium + Pyruvate  (cytoplasm)
   Genes: Psudomonas_stutzeri_ATCC_17588_LMG_11199__.RAST.CDS.723 and Psudomonas_stutzeri_ATCC_17588_LMG_11199__.RAST.CDS.723

Subsystem: Methionine and cysteine metabolism